Predicted complex ACKR4-LPO-MGP-PRR27 and others
Organism: Homo sapiens
Complex Portal accession: CPX-15635

Components:
- SMR3B (Submaxillary gland androgen-regulated protein 3B, UniProt P02814)
- MGP (Matrix Gla protein, UniProt P08493)
- SAA2 (Serum amyloid A-2 protein, UniProt P0DJI9)
- LPO (Lactoperoxidase, UniProt P22079)
- TIMM10 (Mitochondrial import inner membrane translocase subunit Tim10, UniProt P62072)
- PRR27 (Proline-rich protein 27, UniProt Q6MZM9)
- ACKR4 (Atypical chemokine receptor 4, UniProt Q9NPB9)

hu.MAP: huMAP3_13054.1
Evidence: machine learning method evidence used in automatic assertion (ECO:0008004)